Organism: Daucus carota

Inferred computationally, by protein orthology, from the curated rice pathway; names of forms and residue numbers follow that pathway's proteins.

Steps (the source gives no order; links and order are inferred where one step's product is used by another):

Step 1. Expression of PhyB under long day photoperiod
Outputs: Homologues of PfrB
Location: nucleoplasm
Positive regulators: Long day Photoperiod
Where:
  Homologues of PfrB = any of LOC108202169, LOC108199276
Next: step 2, step 4

Step 2. Expression of Hd1 under long day photoperiod
Outputs: Homologues of Hd1
Location: nucleoplasm
Inhibitors (-): Homologues of PfrB | HDR1:OSK4 | Homologues of COP1 | Hd1:Ghd7
Where:
  Homologues of Hd1 = any of LOC108193559, LOC108205797, DCAR_007537
  HDR1:OSK4 = complex of Ghost homologue of HDR1, Homologues of OSK4
  Homologues of OSK4 = any of LOC108214725, LOC108196720
  Homologues of COP1 = any of LOC108206325, LOC108192291, LOC108219209
  Hd1:Ghd7 = complex of Ghost homologue of Ghd7, Homologues of Hd1
Next: step 3

Step 3. Formation of OsHAPL1:DTH8:Hd1 regulatory complex
Reaction: LOC108213555 + Homologues of Hd1 + Homologues of OsDrAp2 → OsHAPL1:DTH8:Hd1
Location: nucleoplasm
Where:
  Homologues of OsDrAp2 = any of LOC108206169, LOC108193389
  OsHAPL1:DTH8:Hd1 = complex of LOC108213555, Homologues of Hd1, Homologues of OsDrAp2

Step 4. Expression of COL13
Outputs: LOC108215337
Location: nucleoplasm
Positive regulators: Homologues of PfrB

Step 5. Expression of IDS1
Outputs: Homologues of IDS1
Location: nucleoplasm
Inhibitors (-): Homologues of HDT701
Where:
  Homologues of IDS1 = any of LOC108210255, LOC108222025
  Homologues of HDT701 = any of LOC108224459, LOC108216095, LOC108219726

Step 6. Formation of EMF2B and VIL2 complex
Reaction: Homologues of EMF2B + LOC108214817 → EMF2B:VIL2
Location: nucleoplasm
Where:
  Homologues of EMF2B = any of LOC108223706, LOC108215425
  EMF2B:VIL2 = complex of Homologues of EMF2B, LOC108214817

Genes (22): DCAR_007537, LOC108192291, LOC108193389, LOC108193559, LOC108196720, LOC108199276, LOC108202169, LOC108205797, LOC108206169, LOC108206325, LOC108210255, LOC108213555, LOC108214725, LOC108214817, LOC108215337, LOC108215425, LOC108216095, LOC108219209, LOC108219726, LOC108222025, LOC108223706, LOC108224459

Name of the pathway: Long day regulated expression of florigens
Plant Reactome R-DCA-8934036; GO: inflorescence development (GO:0010229)

Parent pathway: Inflorescence development